Pyridoxine 5'-phosphate biosynthesis in Vibrio alginolyticus NBRC 15630 = ATCC 17749

Class: Cofactor biosynthesis. Proteins placed by automatic annotation (unreviewed entries).

Sub-pathway: pyridoxine 5'-phosphate from D-erythrose 4-phosphate
Step 1 of 5: erythrose-4-phosphate dehydrogenase (EC 1.2.1.72). Genes: epd (N646_1691, A0A2I3CAY3)
  D-erythrose 4-phosphate + NAD(+) + H2O = 4-phospho-D-erythronate + NADH + 2 H(+) [RHEA:12056]
Step 2 of 5: 4-phosphoerythronate dehydrogenase (EC 1.1.1.290). Genes: pdxB (N646_1296, A0A2I3C7S4)
  4-phospho-D-erythronate + NAD(+) = (R)-3-hydroxy-2-oxo-4-phosphooxybutanoate + NADH + H(+) [RHEA:18829]
Step 3 of 5: phosphoserine transaminase (EC 2.6.1.52). Genes: serC (N646_0284, A0A2I3BZ62)
  O-phospho-L-serine + 2-oxoglutarate = 3-phosphooxypyruvate + L-glutamate [RHEA:14329]
  4-(phosphooxy)-L-threonine + 2-oxoglutarate = (R)-3-hydroxy-2-oxo-4-phosphooxybutanoate + L-glutamate [RHEA:16573]
Step 4 of 5: 4-hydroxythreonine-4-phosphate dehydrogenase (EC 1.1.1.262). Genes: pdxA (N646_2526, A0A2I3CE55)
  4-(phosphooxy)-L-threonine + NAD(+) = 3-amino-2-oxopropyl phosphate + CO2 + NADH [RHEA:32275]
Step 5 of 5: pyridoxine 5'-phosphate synthase (EC 2.6.99.2). Genes: pdxJ (N646_1662, A0A2I3CB00)
  3-amino-2-oxopropyl phosphate + 1-deoxy-D-xylulose 5-phosphate = pyridoxine 5'-phosphate + phosphate + 2 H2O + H(+) [RHEA:15265]
